Malonyl-CoA biosynthesis in Ruminobacter amylophilus

Class: Lipid metabolism. Proteins placed by automatic annotation (unreviewed entries).

Sub-pathway: malonyl-CoA from acetyl-CoA
Step 1 of 1: biotin carboxylase (EC 6.3.4.14). Genes: SAMN02910344_02056 (A0A662ZKY3)
  N(6)-biotinyl-L-lysyl-[protein] + hydrogencarbonate + ATP = N(6)-carboxybiotinyl-L-lysyl-[protein] + ADP + phosphate + H(+) [RHEA:13501]
Step 1 of 1: acetyl-CoA carboxytransferase (EC 2.1.3.15). Genes: accA (SAMN02910344_00727, A0A662ZGR2), accD (SAMN02910344_00745, A0A662ZHH0)
  N(6)-carboxybiotinyl-L-lysyl-[protein] + acetyl-CoA = N(6)-biotinyl-L-lysyl-[protein] + malonyl-CoA [RHEA:54728]
